Organism: Novipirellula artificiosorum. Proteins placed by automatic annotation (unreviewed entries).

Other members. Genes: guaD (Poly41_51480, A0A5C6DC15)

Pathway: guanine degradation (purine metabolism) in Novipirellula artificiosorum.
